Phospholipid metabolism in Neisseria brasiliensis

Class: Lipid metabolism. Proteins placed by automatic annotation (unreviewed entries).

Member: acyl phosphate:glycerol-3-phosphate acyltransferase (EC 2.3.1.275). Genes: plsY (GJU80_12065, A0A5Q3S2B7)
  an acyl phosphate + sn-glycerol 3-phosphate = a 1-acyl-sn-glycero-3-phosphate + phosphate [RHEA:34075]
Member: phosphate acyltransferase (EC 2.3.1.274). Genes: plsX (GJU80_07745, A0A5Q3RZE1)
  a fatty acyl-[ACP] + phosphate = an acyl phosphate + holo-[ACP] [RHEA:42292]
